Pathway: RNA polymerase - Ferrigenium kumadai
KEGG pathway fku03020
Organism: Ferrigenium kumadai (Prokaryotes > Bacteria > Betaproteobacteria > Ferrigenium)
The steps and any description are KEGG's general ones. This genome's genes are matched to them by orthology.
Class: Genetic Information Processing > Transcription

Genes
- rpoB (FGKAn22_18690): DNA-directed RNA polymerase subunit beta [K03043; EC 2.7.7.6]
- rpoC (FGKAn22_18680): DNA-directed RNA polymerase subunit beta' [K03046; EC 2.7.7.6]
- rpoA (FGKAn22_18370): DNA-directed RNA polymerase subunit alpha [K03040; EC 2.7.7.6]
- rpoZ (FGKAn22_20750): DNA-directed RNA polymerase subunit omega [K03060; EC 2.7.7.6]
